A KEGG organism pathway
Organism: Citrobacter telavivensis (Prokaryotes > Bacteria > Enterobacteria > Citrobacter)
Derived from the reference map by orthology, which does not show that the pathway is active here.

## Reaction sequence 1
1) Phosphatidate => CDP-diacylglycerol. CTP + Phosphatidate <=> Diphosphate + CDP-diacylglycerol (R01799, EC 2.7.7.41). Catalysed by phosphatidate cytidylyltransferase: cdsA (GBC03_24950).
2) CDP-diacylglycerol => Phosphatidylserine. CDP-diacylglycerol + L-Serine <=> CMP + Phosphatidylserine (R01800, EC 2.7.8.8). Catalysed by CDP-diacylglycerol---serine O-phosphatidyltransferase: pssA (GBC03_10815).
3) Phosphatidylserine => Phosphatidylethanolamine. Phosphatidylserine <=> Phosphatidylethanolamine + CO2 (R02055, EC 4.1.1.65). Catalysed by phosphatidylserine decarboxylase: psd (GBC03_07270).

## Further reactions
1,2-Diacyl-sn-glycerol => Phosphatidate. ATP + 1,2-Diacyl-sn-glycerol <=> ADP + Phosphatidate (R02240, EC 2.7.1.107). Catalysed by diacylglycerol kinase (ATP): GBC03_06540.
Phosphatidylcholine => 1-Acyl-sn-glycero-3-phosphocholine. Phosphatidylcholine + H2O <=> 1-Acyl-sn-glycero-3-phosphocholine + Fatty acid (R01315, EC 3.1.1.4). Catalysed by phospholipase A1/A2: pldA (GBC03_04940).
Phosphatidylcholine => 2-Acyl-sn-glycero-3-phosphocholine. Phosphatidylcholine + H2O <=> 2-Acyl-sn-glycero-3-phosphocholine + Fatty acid (R01316, EC 3.1.1.32). Catalysed by phospholipase A1/A2: pldA.
sn-Glycero-3-phosphocholine => sn-Glycerol 3-phosphate + Choline. sn-Glycero-3-phosphocholine + H2O <=> Choline + sn-Glycerol 3-phosphate (R01030, EC 3.1.4.46). Catalysed by glycerophosphoryl diester phosphodiesterase: ugpQ (GBC03_02875), glpQ (GBC03_13135).
sn-Glycerol 3-phosphate <=> Glycerone phosphate. sn-Glycerol 3-phosphate + NAD+ <=> Glycerone phosphate + NADH + H+ (R00842, EC 1.1.1.94). Catalysed by glycerol-3-phosphate dehydrogenase (NAD(P)+): gpsA (GBC03_03680).
1-Acyl-sn-glycerol 3-phosphate => Phosphatidate. Phosphatidate + CoA <=> 1-Acyl-sn-glycerol 3-phosphate + Acyl-CoA (R02241, EC 2.3.1.51). Catalysed by 1-acyl-sn-glycerol-3-phosphate acyltransferase: plsC (GBC03_26995).
sn-Glycerol 3-phosphate <=> Glycerone phosphate. sn-Glycerol 3-phosphate + NADP+ <=> Glycerone phosphate + NADPH + H+ (R00844, EC 1.1.1.94). Catalysed by glycerol-3-phosphate dehydrogenase (NAD(P)+): gpsA.
sn-Glycerol 3-phosphate <=> Glycerone phosphate. sn-Glycerol 3-phosphate + FAD <=> Glycerone phosphate + FADH2 (R00848, EC 1.1.5.3). Catalysed by glycerol-3-phosphate dehydrogenase: GBC03_02770, glpA (GBC03_13125); glycerol-3-phosphate dehydrogenase subunit B: glpB (GBC03_13120); glycerol-3-phosphate dehydrogenase subunit C: glpC (GBC03_13115).
sn-Glycerol 3-phosphate => 1-Acyl-sn-glycerol 3-phosphate. sn-Glycerol 3-phosphate + Acyl-CoA <=> 1-Acyl-sn-glycerol 3-phosphate + CoA (R00851, EC 2.3.1.15). Catalysed by glycerol-3-phosphate O-acyltransferase: plsB (GBC03_06535).
sn-Glycerol 3-phosphate => 1-Acyl-sn-glycerol 3-phosphate. Acyl phosphate + sn-Glycerol 3-phosphate <=> 1-Acyl-sn-glycerol 3-phosphate + Orthophosphate (R12241, EC 2.3.1.275). Catalysed by acyl phosphate:glycerol-3-phosphate acyltransferase: plsY (GBC03_27155).
Phosphatidylserine => 2-Acyl-sn-glycero-3-phosphoserine. Phosphatidylserine + H2O <=> 2-Acyl-sn-glycero-3-phosphoserine + Fatty acid (R04034, EC 3.1.1.32). Catalysed by phospholipase A1/A2: pldA.
Ethanolamine <=> Acetaldehyde. Ethanolamine <=> Acetaldehyde + Ammonia (R00749, EC 4.3.1.7). Catalysed by ethanolamine ammonia-lyase large subunit: eutB (GBC03_11755); ethanolamine ammonia-lyase small subunit: eutC (GBC03_11760); ethanolamine utilization protein EutA: eutA (GBC03_11750).
Phosphatidylethanolamine => 1-Acyl-sn-glycero-3-phosphoethanolamine. Phosphatidylethanolamine + H2O <=> 1-Acyl-sn-glycero-3-phosphoethanolamine + Fatty acid (R02053, EC 3.1.1.4). Catalysed by phospholipase A1/A2: pldA.
sn-Glycero-3-phosphoethanolamine => Ethanolamine + sn-Glycerol 3-phosphate. sn-Glycero-3-phosphoethanolamine + H2O <=> Ethanolamine + sn-Glycerol 3-phosphate (R01470, EC 3.1.4.46). Catalysed by glycerophosphoryl diester phosphodiesterase: ugpQ, glpQ.
Phosphatidylethanolamine => 2-Acyl-sn-glycero-3-phosphoethanolamine. Phosphatidylethanolamine + H2O <=> 2-Acyl-sn-glycero-3-phosphoethanolamine + Fatty acid (R02054, EC 3.1.1.32). Catalysed by phospholipase A1/A2: pldA.
2-Acyl-sn-glycero-3-phosphoethanolamine => Phosphatidylethanolamine. Acyl-[acyl-carrier protein] + 2-Acyl-sn-glycero-3-phosphoethanolamine <=> Acyl-carrier protein + Phosphatidylethanolamine (R04864, EC 2.3.1.40). Catalysed by acyl-[acyl-carrier-protein]-phospholipid O-acyltransferase / long-chain-fatty-acid--[acyl-carrier-protein] ligase: GBC03_09420.
CDP-diacylglycerol => Phosphatidate. CDP-diacylglycerol + H2O <=> CMP + Phosphatidate (R01797, EC 3.6.1.26). Catalysed by CDP-diacylglycerol pyrophosphatase: GBC03_05725.
CDP-diacylglycerol => Phosphatidylglycerophosphate. CDP-diacylglycerol + sn-Glycerol 3-phosphate <=> CMP + Phosphatidylglycerophosphate (R01801, EC 2.7.8.5). Catalysed by CDP-diacylglycerol---glycerol-3-phosphate 3-phosphatidyltransferase: pgsA (GBC03_15090).
Phosphatidylglycerophosphate => Phosphatidylglycerol. Phosphatidylglycerophosphate + H2O <=> Phosphatidylglycerol + Orthophosphate (R02029, EC 3.1.3.27). Catalysed by phosphatidylglycerophosphatase A: pgpA (GBC03_23860); phosphatidylglycerophosphatase B: pgpB (GBC03_16475); phosphatidylglycerophosphatase C: yfhb (GBC03_11235).
Phosphatidylglycerol => Cardiolipin. 2 Phosphatidylglycerol <=> Cardiolipin + Glycerol (R07390, EC 2.7.8.-). Catalysed by cardiolipin synthase A/B: cls (GBC03_16335), clsB (GBC03_21650).

## Other genes on the map
pldB (GBC03_04960): lysophospholipase L2 [K01048; EC 3.1.1.5]

This pathway is Glycerophospholipid metabolism - Citrobacter telavivensis.
KEGG pathway ctel00564
Class: Metabolism > Lipid metabolism

## Modules complete in this genome
Phosphatidylethanolamine (PE) biosynthesis, PA => PS => PE (M00093)
